Glycolate biosynthesis in Falsiruegeria litorea R37

Class: Organic acid metabolism. Proteins placed by automatic annotation (unreviewed entries).

Sub-pathway: glycolate from 2-phosphoglycolate
Step 1 of 1: phosphoglycolate phosphatase (EC 3.1.3.18). Genes: cbbZC_2 (TRL7639_03912, A0A1Y5TN24)
  2-phosphoglycolate + H2O = glycolate + phosphate [RHEA:14369]
